Organism: Paenibacillus montanisoli. Proteins placed by automatic annotation (unreviewed entries).

Sub-pathway: spermidine from putrescine
Step 1 of 1: spermidine synthase (EC 2.5.1.16). Genes: speE (DL346_27655, A0A328TWN6)
  S-adenosyl 3-(methylsulfanyl)propylamine + putrescine = S-methyl-5'-thioadenosine + spermidine + H(+) [RHEA:12721]

Pathway: spermidine biosynthesis (amine and polyamine biosynthesis) in Paenibacillus montanisoli.
